Lipopolysaccharide biosynthesis - Dialister sp. UW_FK_DIAL1_1
KEGG pathway diu00540
Organism: Dialister sp. UW_FK_DIAL1_1 (Prokaryotes > Bacteria > other Bacillota > Dialister)
Projected from a reference pathway through KEGG orthologs, so not all of it need apply to this organism.
Only part of this genome's gene assignments is listed here.
Class: Metabolism > Glycan biosynthesis and metabolism

Reactions
UDP-N-acetyl-alpha-D-glucosamine => UDP-3-O-(3-hydroxytetradecanoyl)-N-acetylglucosamine. (3R)-3-Hydroxytetradecanoyl-[acyl-carrier protein] + UDP-N-acetyl-alpha-D-glucosamine <=> Acyl-carrier protein + UDP-3-O-(3-hydroxytetradecanoyl)-N-acetylglucosamine (R04567, EC 2.3.1.129). Catalysed by UDP-N-acetylglucosamine acyltransferase: lpxA (ACFWUL_10575).
UDP-3-O-(3-hydroxytetradecanoyl)-N-acetylglucosamine => UDP-3-O-(3-hydroxytetradecanoyl)-D-glucosamine. UDP-3-O-(3-hydroxytetradecanoyl)-N-acetylglucosamine + H2O <=> UDP-3-O-(3-hydroxytetradecanoyl)-D-glucosamine + Acetate (R04587, EC 3.5.1.108). Catalysed by UDP-3-O-[3-hydroxymyristoyl] N-acetylglucosamine deacetylase: lpxC (ACFWUL_10565).
UDP-3-O-(3-hydroxytetradecanoyl)-D-glucosamine => UDP-2,3-bis(3-hydroxytetradecanoyl)glucosamine. UDP-3-O-(3-hydroxytetradecanoyl)-D-glucosamine + (3R)-3-Hydroxytetradecanoyl-[acyl-carrier protein] <=> UDP-2,3-bis(3-hydroxytetradecanoyl)glucosamine + Acyl-carrier protein (R04550, EC 2.3.1.191). Catalysed by UDP-3-O-[3-hydroxymyristoyl] glucosamine N-acyltransferase: ACFWUL_06510.

Other genes on the map
ACFWUL_11265: Glyco-transf-8C domain-containing protein [K03275; EC 2.4.1.-]
ACFWUL_03755: Sulfatase domain-containing protein [K19353; EC 2.7.8.-]
ACFWUL_11320: Sulfatase domain-containing protein [K19353; EC 2.7.8.-]
